# Nitrotoluene degradation - Streptomyces yunnanensis
KEGG pathway syun00633
Organism: Streptomyces yunnanensis (Prokaryotes > Bacteria > Actinomycetota > Streptomyces)
Projected from a reference pathway through KEGG orthologs, so not all of it need apply to this organism.
Class: Metabolism > Xenobiotics biodegradation and metabolism

Reactions
Trinitrotoluene => 4-Hydroxylamino-2,6-dinitrotoluene. Trinitrotoluene + 2 NADPH + 2 H+ <=> 4-Hydroxylamino-2,6-dinitrotoluene + 2 NADP+ + H2O (R08014, EC 1.-.-.-). Catalysed by N-ethylmaleimide reductase: MOV08_01865, MOV08_04495, MOV08_06550, MOV08_30895, MOV08_36730.
2,4-Diamino-6-nitrotoluene <=> 2,4-Diamino-6-hydroxylaminotoluene (R08034, EC 1.12.99.6). Catalysed by hydrogenase large subunit: MOV08_05505; hydrogenase small subunit: MOV08_05510.
Trinitrotoluene => 4-Hydroxylamino-2,6-dinitrotoluene. Trinitrotoluene + 2 NADH + 2 H+ <=> 4-Hydroxylamino-2,6-dinitrotoluene + 2 NAD+ + H2O (R08017, EC 1.-.-.-). Catalysed by N-ethylmaleimide reductase: MOV08_01865, MOV08_04495, MOV08_06550, MOV08_30895, MOV08_36730.
Trinitrotoluene => 2-Hydroxylamino-4,6-dinitrotoluene. Trinitrotoluene + 2 NADH + 2 H+ <=> 2-Hydroxylamino-4,6-dinitrotoluene + 2 NAD+ + H2O (R08042, EC 1.-.-.-). Catalysed by N-ethylmaleimide reductase: MOV08_01865, MOV08_04495, MOV08_06550, MOV08_30895, MOV08_36730.
